Organism: Haloglomus irregulare. Proteins placed by automatic annotation (unreviewed entries).

Sub-pathway: IMP from 5-formamido-1-(5-phospho-D-ribosyl)imidazole-4-carboxamide
Step 1 of 1: IMP cyclohydrolase (EC 3.5.4.10). Genes: purO (DP107_02780, A0A554NFM8)
  IMP + H2O = 5-formamido-1-(5-phospho-D-ribosyl)imidazole-4-carboxamide [RHEA:18445]

Sub-pathway: N(1)-(5-phospho-D-ribosyl)glycinamide from 5-phospho-alpha-D-ribose 1-diphosphate
Step 1 of 2: amidophosphoribosyltransferase (EC 2.4.2.14). Genes: purF (DP107_12685, A0A554N7H2)
  5-phospho-beta-D-ribosylamine + L-glutamate + diphosphate = 5-phospho-alpha-D-ribose 1-diphosphate + L-glutamine + H2O [RHEA:14905]
Step 2 of 2: phosphoribosylamine--glycine ligase (EC 6.3.4.13). Genes: purD (DP107_09960, A0A554N9C5)
  5-phospho-beta-D-ribosylamine + glycine + ATP = N(1)-(5-phospho-beta-D-ribosyl)glycinamide + ADP + phosphate + H(+) [RHEA:17453]

Sub-pathway: N(2)-formyl-N(1)-(5-phospho-D-ribosyl)glycinamide from N(1)-(5-phospho-D-ribosyl)glycinamide (formate route)
Step 1 of 1: phosphoribosylglycinamide formyltransferase 2 (EC 6.3.1.21). Genes: purT (DP107_06075, A0A554NDL8)
  N(1)-(5-phospho-beta-D-ribosyl)glycinamide + formate + ATP = N(2)-formyl-N(1)-(5-phospho-beta-D-ribosyl)glycinamide + ADP + phosphate + H(+) [RHEA:24829]

Sub-pathway: 5-amino-1-(5-phospho-D-ribosyl)imidazole from N(2)-formyl-N(1)-(5-phospho-D-ribosyl)glycinamide
Step 1 of 2: phosphoribosylformylglycinamidine synthase (EC 6.3.5.3). Genes: purS (DP107_14375, A0A554MXH1), purL (DP107_04910, A0A554NCT7)
  N(2)-formyl-N(1)-(5-phospho-beta-D-ribosyl)glycinamide + L-glutamine + ATP + H2O = 2-formamido-N(1)-(5-O-phospho-beta-D-ribosyl)acetamidine + L-glutamate + ADP + phosphate + H(+) [RHEA:17129]
Step 1 of 2: phosphoribosylformylglycinamidine synthase (EC 6.3.5.3); glutaminase (EC 3.5.1.2). Genes: purQ (DP107_14380, A0A554MXN2)
  N(2)-formyl-N(1)-(5-phospho-beta-D-ribosyl)glycinamide + L-glutamine + ATP + H2O = 2-formamido-N(1)-(5-O-phospho-beta-D-ribosyl)acetamidine + L-glutamate + ADP + phosphate + H(+) [RHEA:17129]
  L-glutamine + H2O = L-glutamate + NH4(+) [RHEA:15889]

Sub-pathway: 5-amino-1-(5-phospho-D-ribosyl)imidazole-4-carboxylate from 5-amino-1-(5-phospho-D-ribosyl)imidazole (N5-CAIR route)
Step 1 of 2: 5-(carboxyamino)imidazole ribonucleotide synthase (EC 6.3.4.18). Genes: purK (DP107_12475, A0A554N7C9)
  5-amino-1-(5-phospho-beta-D-ribosyl)imidazole + hydrogencarbonate + ATP = 5-carboxyamino-1-(5-phospho-D-ribosyl)imidazole + ADP + phosphate + 2 H(+) [RHEA:19317]
Step 2 of 2: 5-(carboxyamino)imidazole ribonucleotide mutase (EC 5.4.99.18). Genes: purE (DP107_09080, A0A554NAG4)
  5-carboxyamino-1-(5-phospho-D-ribosyl)imidazole + H(+) = 5-amino-1-(5-phospho-D-ribosyl)imidazole-4-carboxylate [RHEA:13193]

Not placed at a step:
Other members. Genes: DP107_14365 (A0A554MYH5), DP107_12945 (A0A554N7L4), DP107_03975 (A0A554NCD8)

Pathway: IMP biosynthesis via de novo pathway (purine metabolism) in Haloglomus irregulare.
